Methane metabolism in Cucumis sativus
Subsystem of Path2Models BMID000000142512, a genome-scale metabolic model of Cucumis sativus. It holds 21 reactions and 150 genes.
The model assigns no subsystems; reactions are grouped by the KEGG pathway of their KEGG reaction, so a group may be only a fragment of its pathway. Arrows are two-way because the pipeline did not curate directions.

reaction | equation | compartment | EC | gene rule | PMID
MNXR2184_i: D-fructose-1,6-bisphosphate D-glyceraldehyde-3-phosphate-lyase (glycerone-phosphate-forming) | D-fructofuranose 1,6-bisphosphate(4-) <-> D-glyceraldehyde 3-phosphate + glycerone phosphate | intracellular | 4.1.2.13 | LOC101204323 or LOC101209429 or LOC101218080 or LOC101219476 or 101224210 or 101228351 or 101229065 | -
MNXR1537_i: ATP:glycerone phosphotransferase | H(+) + ADP + glycerone phosphate <-> ATP + glycerone | intracellular | 2.7.1.29 | LOC101209672 | -
MNXR39694_i: ATP:D-fructose-6-phosphate 1-phosphotransferase | H(+) + D-fructofuranose 1,6-bisphosphate(4-) + ADP <-> ATP + beta-D-fructofuranose 6-phosphate(2-) | intracellular | 2.7.1.11 | LOC101202739 or LOC101204973 or LOC101211230 or LOC101219465 or LOC101220466 or 101223937 or 101227797 or 101229594 or LOC101205576 or LOC101206118 or LOC101211447 or LOC101211927 | -
MNXR39683_i: D-Fructose-1,6-bisphosphate 1-phosphohydrolase | H2O + D-fructofuranose 1,6-bisphosphate(4-) <-> beta-D-fructofuranose 6-phosphate(2-) + phosphate | intracellular | 3.1.3.11 | LOC101205576 or LOC101206118 or LOC101211447 or LOC101211927 or LOC101202739 or LOC101204973 or LOC101211230 or LOC101219465 or LOC101220466 or 101223937 or 101227797 or 101229594 | -
MNXR453_i: Acetate:CoA ligase (AMP-forming) | diphosphate(3-) + AMP + acetyl-CoA(4-) <-> CoA + acetate + ATP | intracellular | 6.2.1.1 | LOC101203579 | -
MNXR3464_i: (S)-malate:NAD+ oxidoreductase | H(+) + NADH(2-) + oxaloacetate <-> NAD(+) + (S)-malate | intracellular | 1.1.1.299, 1.1.1.37, 1.1.1.38 | LOC101204387 or LOC101207078 or LOC101219252 or LOC101221189 or 101225691 or 101227781 or 101228632 or 101232093 | -
MNXR4184_i: 3-Phospho-D-glycerate:NAD+ 2-oxidoreductase | H(+) + NADH(2-) + 3-phospho-hydroxypyruvate <-> 3-phospho-D-glycerate + NAD(+) | intracellular | 1.1.1.95 | LOC101219910 or LOC101221689 | -
MNXR4195_i: 2-Phospho-D-glycerate 2,3-phosphomutase | 3-phospho-D-glycerate <-> 2-phospho-D-glycerate | intracellular | 5.4.2.1, 5.4.2.4 | LOC101205520 or LOC101209304 or LOC101211372 or LOC101217925 | -
MNXR1898_i: 2-phospho-D-glycerate hydro-lyase (phosphoenolpyruvate-forming) | H2O + phosphoenolpyruvate <-> 2-phospho-D-glycerate | intracellular | 4.2.1.11 | LOC101208322 or LOC101209516 or LOC101211681 or 101225817 or 101229389 | -
MNXR2769_i: D-Glycerate:NAD+ 2-oxidoreductase | H(+) + NADH(2-) + 3-hydroxypyruvate <-> D-glycerate + NAD(+) | intracellular | 1.1.1.26, 1.1.1.29, 1.1.1.79, 1.1.1.81 | LOC101220201 or 101224268 | -
MNXR640_i: methanol:NAD+ oxidoreductase | H(+) + NADH(2-) + formaldehyde <-> methanol + NAD(+) | intracellular | 1.1.1.244 | LOC101202852 or LOC101202931 or LOC101203261 or LOC101204209 or LOC101204648 or LOC101204979 or LOC101205763 or LOC101206860 or LOC101207371 or LOC101208042 or LOC101214168 or LOC101210173 or LOC101210306 or LOC101211257 or LOC101211442 or LOC101211507 or LOC101211752 or LOC101211842 or LOC101213098 or LOC101213432 or LOC101213580 or LOC101213629 or LOC101213667 or LOC101214168 or LOC101214403 or LOC101214998 or LOC101215428 or LOC101215642 or LOC101215736 or LOC101215978 or LOC101216139 or LOC101216263 or LOC101216779 or LOC101215642 or LOC101217567 or LOC101217743 or LOC101217781 or LOC101217954 or LOC101218447 or LOC101218459 or LOC101218982 or LOC101208042 or LOC101219177 or LOC101219829 or LOC101220163 or LOC101221831 or 101222155 or 101222393 or LOC101223204 or 101224303 or 101224473 or 101226568 or 101226597 or 101226848 or 101227020 or 101227079 or 101227107 or 101228055 or 101228067 or 101228144 or 101228175 or 101228793 or 101228848 or 101228953 | -
MNXR10335_i: Methanol:oxygen oxidereductase | hydrogen peroxide + formaldehyde <-> methanol + dioxygen | intracellular | 1.1.3.13 | LOC101202852 or LOC101202931 or LOC101203261 or LOC101204209 or LOC101204648 or LOC101204979 or LOC101205763 or LOC101206860 or LOC101207371 or LOC101208042 or LOC101214168 or LOC101210173 or LOC101210306 or LOC101211257 or LOC101211442 or LOC101211507 or LOC101211752 or LOC101211842 or LOC101213098 or LOC101213432 or LOC101213580 or LOC101213629 or LOC101213667 or LOC101214168 or LOC101214403 or LOC101214998 or LOC101215428 or LOC101215642 or LOC101215736 or LOC101215978 or LOC101216139 or LOC101216263 or LOC101216779 or LOC101215642 or LOC101217567 or LOC101217743 or LOC101217781 or LOC101217954 or LOC101218447 or LOC101218459 or LOC101218982 or LOC101208042 or LOC101219177 or LOC101219829 or LOC101220163 or LOC101221831 or 101222155 or 101222393 or LOC101223204 or 101224303 or 101224473 or 101226568 or 101226597 or 101226848 or 101227020 or 101227079 or 101227107 or 101228055 or 101228067 or 101228144 or 101228175 or 101228793 or 101228848 or 101228953 | -
MNXR14745_i: methanol:ferricytochrome-c oxidoreductase | 2 H(+) + 2 ferrocytochrome c + formaldehyde <-> methanol + 2 ferricytochrome c | intracellular | 1.1.2.7 | LOC101202852 or LOC101202931 or LOC101203261 or LOC101204209 or LOC101204648 or LOC101204979 or LOC101205763 or LOC101206860 or LOC101207371 or LOC101208042 or LOC101214168 or LOC101210173 or LOC101210306 or LOC101211257 or LOC101211442 or LOC101211507 or LOC101211752 or LOC101211842 or LOC101213098 or LOC101213432 or LOC101213580 or LOC101213629 or LOC101213667 or LOC101214168 or LOC101214403 or LOC101214998 or LOC101215428 or LOC101215642 or LOC101215736 or LOC101215978 or LOC101216139 or LOC101216263 or LOC101216779 or LOC101215642 or LOC101217567 or LOC101217743 or LOC101217781 or LOC101217954 or LOC101218447 or LOC101218459 or LOC101218982 or LOC101208042 or LOC101219177 or LOC101219829 or LOC101220163 or LOC101221831 or 101222155 or 101222393 or LOC101223204 or 101224303 or 101224473 or 101226568 or 101226597 or 101226848 or 101227020 or 101227079 or 101227107 or 101228055 or 101228067 or 101228144 or 101228175 or 101228793 or 101228848 or 101228953 | -
MNXR32268_i: 3-Phosphoserine:2-oxoglutarate aminotransferase | 2-oxoglutarate + O-phospho-L-serine <-> 3-phospho-hydroxypyruvate + L-glutamate | intracellular | 2.6.1.52 | LOC101202934 or 101230194 | -
MNXR4486_i: O-phospho-L-serine phosphohydrolase | H2O + O-phospho-L-serine <-> L-serine + phosphate | intracellular | 3.1.3.2, 3.1.3.26, 3.1.3.3, 3.1.3.8 | LOC101208305 or 101225504 | -
MNXR5465_i: L-Serine:glyoxylate aminotransferase | L-serine + glyoxylate <-> glycine + 3-hydroxypyruvate | intracellular | 2.6.1.45 | LOC101207975 or LOC101217893 or LOC101211272 or LOC101212892 or LOC101215287 or LOC101215910 or LOC101222240 or LOC101222345 or 101226657 or 101229487 | -
MNXR2619_i: 5,10-Methylenetetrahydrofolate:glycine hydroxymethyltransferase | (6R)-5,10-methylenetetrahydrofolate + H2O + glycine <-> L-serine + (6S)-5,6,7,8-tetrahydrofolate | intracellular | 2.1.2.1 | LOC101211272 or LOC101212892 or LOC101215287 or LOC101215910 or LOC101222240 or LOC101222345 or 101226657 or 101229487 or LOC101209820 or LOC101209820 | -
MNXR4381_i: phosphate:oxaloacetate carboxy-lyase (adding phosphate;phosphoenolpyruvate-forming) | H(+) + oxaloacetate + phosphate <-> CO(2) + H2O + phosphoenolpyruvate | intracellular | 4.1.1.31 | PPC2 or LOC101208329 or PPC3 or 101225398 or 101230182 or LOC101220209 or LOC101222382 or 101225457 or 101232041 | -
MNXR56605_i: pyruvate:ferredoxin 2-oxidoreductase (CoA-acetylating) | H(+) + CO(2) + reduced ferredoxin + acetyl-CoA(4-) <-> CoA + oxidized ferredoxin + pyruvate | intracellular | 1.2.7.-, 1.2.7.1 | LOC101203257 or LOC101204247 or LOC101205566 or LOC101205918 or LOC101207718 or LOC101208773 or LOC101209306 or LOC101215151 or LOC101215598 or LOC101220981 or LOC101222823 or 101224906 or 101227564 | -
MNXR4414_i: ATP:pyruvate,water phosphotransferase | H2O + pyruvate + ATP <-> 2 H(+) + AMP + phosphoenolpyruvate + phosphate | intracellular | 2.7.9.2 | LOC101206887 or LOC101207102 or LOC101212411 or LOC101216029 or LOC101218017 or LOC101220786 or LOC101222828 or 101224496 or 101230604 | -
MNXR55332_i: Hydrogen:Coenzyme F420 oxidoreductase | H(+) + reduced coenzyme F420 <-> H(+) + coenzyme gamma-F420-2(4-) + H2 | intracellular | 1.12.98.1 | LOC101208123 | -